# Lipid metabolism > lipid degradation > phospholipase activities > phospholipase A1 activities

Organism: Ceratophyllum demersum
Source: MapMan bin assignment (PLAZA 5.0)

Lipid metabolism > lipid degradation > phospholipase activities > phospholipase A1 activities > phospholipase A1 (PC-PLA1) (8):
CDE09G0403, CDE06G0406, CDE11G0737, CDE11G0530, CDE07G1061, CDE06G1746, CDE04G1599, CDE02G2314

Lipid metabolism > lipid degradation > phospholipase activities > phospholipase A1 activities > phospholipase A1 (PA-PLA1) (2):
- CDE02G0702
- CDE02G4445

Lipid metabolism > lipid degradation > phospholipase activities > phospholipase A1 activities > phosphatidylglycerol lipase (PLIP1) (3):
CDE02G2593, CDE05G3141, CDE11G0196

Identifier: 5.7.2.1
Parent bin: Lipid metabolism > lipid degradation > phospholipase activities
Child terms with annotated genes: Lipid metabolism > lipid degradation > phospholipase activities > phospholipase A1 activities > phospholipase A1 (PC-PLA1) (8); Lipid metabolism > lipid degradation > phospholipase activities > phospholipase A1 activities > phospholipase A1 (PA-PLA1) (2); Lipid metabolism > lipid degradation > phospholipase activities > phospholipase A1 activities > phosphatidylglycerol lipase (PLIP1) (3)
